Organism: Panicum virgatum
Source: SwitchgrassCyc enzyme list, placed on PMN pathways by enzyme name (computationally predicted pathway/genome database)

Reaction steps:
1. 1,2-dipalmitoyl-phosphatidylcholine + H2O => 1-16:0-2-lysophosphatidylcholine + palmitate + H+ (EC 3.1.1.4)
   no enzyme is linked to this step in the database
   follows step 2
2. 1-16:0-2-lysophosphatidylcholine + palmitoyl-CoA <=> 1,2-dipalmitoyl-phosphatidylcholine + coenzyme A (EC 2.3.1.23)
   no enzyme is linked to this step in the database
   follows step 3
3. a phosphatidylcholine + a 1,2-diacyl-sn-glycerol => a triacyl-sn-glycerol + a 2-lysophosphatidylcholine (EC 2.3.1.158)
   enzyme: Phospholipid:diacylglycerol acyltransferase, encoded by Pavir.2KG348041, Pavir.1NG561600, Pavir.1KG539900, Pavir.2NG342000

Genes (4): Pavir.2KG348041, Pavir.1NG561600, Pavir.1KG539900, Pavir.2NG342000

This is the pathway phospholipid remodeling (phosphatidylcholine, yeast)

Identifier: PWY-7416
Pathway class: Phosphatidylcholine Biosynthesis
Linked pathways: 1,2-dipalmitoyl-phosphatidylcholine -> phosphatidylcholine biosynthesis V
Evidence in the reference record: experimental
References: PMID 22345606, 14321173, 31173, 14413818, 17726007, 16339082, 22090344, 19608739, 7871882, 16135509, 16267052, 20332534, 9930410, 15588229

Summary (from the reference record of this pathway):
The homeostasis of glycerophospholipids constitutes an indispensable element for buildup, maintenance and component dynamics of cell membranes in all organisms. The many different phospholipid molecular species found in yeast basically vary in their composition of fatty acids esterified to the sn-1 and sn-2 position of a phosphorylated glycerol and a head group which can either be a choline, ethanolamine, L-serine, myo-inositol or the one phospholipid without a head group, i.e. phosphatidate (for example 1-18:1-2-18:1-phosphatidylethanolamine) [PMID 14321173, 22345606]. After the de novo synthesis of phospholipids in the Kennedy pathway (see diacylglycerol and triacylglycerol biosynthesis, phosphatidylcholine biosynthesis I) glycerophospholipids can be degraded (see triacylglycerol degradation, phospholipids degradation) and remodeled (this pathway; see also phospholipid remodeling (phosphatidylethanolamine) and phospholipid remodeling (phosphatidate)). The latter has been proposed by William E.M. Lands [PMID 14413818] who describes in the eponymous 'Lands cycle' a de-acylation-re-acylation process of phospholipids typically characterized by saturated acyl chains at the sn-1 and unsaturated acyl chains at the sn-2 position [PMID 7871882].

This remodeling process starts with the de-acylation at the sn-2 position of phospholipids catalyzed by phospholipases (e.g. phospholipase A2) generating the corresponding lyso-phospholipids. The resulting lyso-phospholipids represent the substrates for acyl-CoA dependent lyso-phospholipid acyltransferases or phospholipid transacylases which can re-acylate the sn-2 position. Generally, the Lands cycle constitutes an exchange of fatty acids at the sn-2 position which is an substantial factor in the maintenance of the homeostasis of phospholipids [PMID 17010666]. This de- and re-acylation process translates into many physiological functions, for example increasing membrane fluidity through a higher percentage of unsaturated acyl chains, re-esterification of exogenous lyso-phospholipids [PMID 17726007], buffering excess toxic fatty acids [PMID 22090344, 19608739] and maintenance of the intrinsic membrane curvature necessary to preserve membrane integrity [PMID 16339082, 31173].

In the phosphatidylcholine remodeling pathway the de-acylation of 1,2-dipalmitoyl-phosphatidylcholine is catalyzed by the phospholipase A2 activity of the triacylglycerol lipase TGL4p [PMID 16135509, 16267052, 20332534] whereas the re-acylation of 1-16:0-2-lysophosphatidylcholine is carried out by the acyl-CoA dependent lyso-phosphatidylcholine acyltransferase (TAZ1p) [PMID 9930410, 15588229]. Phosphatidylcholine (PC) is a very dominant phospholipid species in membranes of most eukaryotic organisms [PMID 17010666] and as such its homeostasis must be under a very tight control to ensure the proper functioning of cell membranes [PMID 16339082].
